MapMan bin: Cell cycle organisation > mitosis and meiosis > sister chromatid separation > cohesin establishment > N-acetyltransferase cohesin cofactor (CTF7)
Species: Oryza alta
Database: MapMan bin assignment (PLAZA 5.0)
Identifier: 13.3.4.3.3
Parent bin: Cell cycle organisation > mitosis and meiosis > sister chromatid separation > cohesin establishment

Genes assigned to this bin (2):
- GWHGAZTO079982
- GWHGAZTO030295
